Organism: Mus musculus (translated from human by orthology)

Regulation collected from pathway and interaction resources:
1. Csrp3 (Cysteine and glycine-rich protein 3) activates [this gene product] [HPRD, SIGNOR; PMID 9234731]
2. Prkaca (cAMP-dependent protein kinase catalytic subunit alpha) acts on [this gene product] [iPTMnet; PMID 8413199]
3. Signalling regulators without a cited paper, each inhibits [this gene product]: Crebbp, Ep300, Myb, Myod1, Zfhx3 [Wang]
4. Signalling regulators without a cited paper, each activates [this gene product]: Csnk2a1, Mapkapk3, Myf5, Pik3c3 [Wang]
5. Myog (Myogenin) induces transcription of [this gene product] [ExTRI, GEREDB, SIGNOR; PMID 7739551, 7852366, 9056635, 9186058]
6. Mef2a (Myocyte-specific enhancer factor 2A) induces transcription of [this gene product] [ExTRI, SIGNOR, TFactS; PMID 7739551, 7852366, 9056635]
7. Ar (Androgen receptor) regulates transcription of [this gene product] [HTRIdb; PMID 20610535]
8. Mef2c induces transcription of [this gene product] [SIGNOR; PMID 7739551]
9. Mef2d induces transcription of [this gene product] [SIGNOR; PMID 7739551]
10. Phosphorylation at Ser31 by Mapk14 [PhosphoSite]
11. Phosphorylation at Ser42 by Mapk14 [PhosphoSite]
12. Binding partners, no direction known: Id1 [Cui2007, HPRD, NetPath, SPIKE, Wang; PMID 9242638]; Id2 [Cui2007, HPRD, NetPath, SPIKE, Wang; PMID 9242638]; Id3 [Cui2007, HPRD, NetPath, SPIKE, Wang; PMID 9242638]; Tcf12 [HINT, IntAct; PMID 33961781, 21516116]

Target: Myf6
Identifier: P15375
Protein name: Myogenic factor 6